Xylene degradation - Azorhizobium caulinodans
KEGG pathway azc00622
Organism: Azorhizobium caulinodans (Prokaryotes > Bacteria > Alphaproteobacteria > Azorhizobium)
Derived from the reference map by orthology, which does not show that the pathway is active here.
Class: Metabolism > Xenobiotics biodegradation and metabolism

## Reactions
  2-Hydroxy-2,4-pentadienoate => 4-Hydroxy-2-oxopentanoate. 2-Hydroxy-2,4-pentadienoate + H2O <=> 4-Hydroxy-2-oxopentanoate (R02601, EC 4.2.1.80). Catalysed by 2-keto-4-pentenoate hydratase: AZC_1955.
  4-Methylcatechol => 2-Hydroxy-5-methyl-cis,cis-muconic semialdehyde. 4-Methylcatechol + Oxygen <=> 2-Hydroxy-5-methyl-cis,cis-muconic semialdehyde (R05295, EC 1.13.11.2). Catalysed by catechol 2,3-dioxygenase: AZC_1880; catechol 2,3-dioxygenase: AZC_2053.
  2-Hydroxy-5-methyl-cis,cis-muconate <=> 2-Oxo-5-methyl-cis-muconate (R05389, EC 5.3.2.6). Catalysed by 4-oxalocrotonate tautomerase: AZC_0452.
  2,3-Dihydroxytoluene => 2-Hydroxy-6-keto-2,4-heptadienoate. 2,3-Dihydroxytoluene + Oxygen <=> 2-Hydroxy-6-keto-2,4-heptadienoate (R04089, EC 1.13.11.2). Catalysed by catechol 2,3-dioxygenase: AZC_1880; catechol 2,3-dioxygenase: AZC_2053.
